Organism: Roseivivax halotolerans. Proteins placed by automatic annotation (unreviewed entries).

Sub-pathway: heme O from protoheme
Step 1 of 1: heme o synthase (EC 2.5.1.141). Genes: ctaB (SAMN05421853_102245, A0A1I5WBV2)
  heme b + (2E,6E)-farnesyl diphosphate + H2O = Fe(II)-heme o + diphosphate [RHEA:28070]

Pathway: heme O biosynthesis (porphyrin-containing compound metabolism) in Roseivivax halotolerans.
